One subsystem of ecModel_batch_improved (Yeast-Species-GEMs, ec_Zygosaccharomyces_rouxii_GEM), a genome-scale metabolic model of Zygosaccharomyces rouxii: 8 reactions and 5 genes.

- 7,8-dihydroneopterin 3'-triphosphate + 3 H2O => 7,8-dihydroneopterin + 2 H+ + 3 phosphate in the cytoplasm. alkaline phosphatase (dihydroneopterin) (EC 3.1.3.1, 3.1.3.54, 3.1.7.6), encoded by C5DXX5_ZYGRC.
- 5-(2-hydroxyethyl)-4-methylthiazole + ATP => 4-methyl-5-(2-phosphonooxyethyl)thiazole + ADP + H+ in the cytoplasm. hydroxyethylthiazole kinase (EC 2.5.1.3, 2.7.1.50), encoded by C5E4M1_ZYGRC.
- 4-amino-2-methyl-5-diphosphomethylpyrimidine + 4-methyl-5-(2-phosphonooxyethyl)thiazole + H+ => diphosphate + TMP in the cytoplasm. thiamine-phosphate diphosphorylase (EC 2.5.1.3, 2.7.1.50), encoded by C5E4M1_ZYGRC.
- 4-amino-5-hydroxymethyl-2-methylpyrimidine + ATP => 4-amino-2-methyl-5-phosphomethylpyrimidine + ADP + H+ in the cytoplasm. hydroxymethylpyrimidine kinase (ATP) (EC 2.7.1.49, 2.7.4.7), encoded by C5DPQ6_ZYGRC.
- 4-amino-2-methyl-5-phosphomethylpyrimidine + ATP => 4-amino-2-methyl-5-diphosphomethylpyrimidine + ADP in the cytoplasm. phosphomethylpyrimidine kinase (EC 2.7.1.49, 2.7.4.7), encoded by C5DPQ6_ZYGRC.
- AMP + ATP + 5.5556e-06 prot_C5DYB2 => 2 ADP in the cytoplasm. adenylate kinase (No1), encoded by C5DYB2_ZYGRC.
- ATP + thiamine + 0.0040258 prot_C5DW25 => AMP + H+ + TDP in the cytoplasm. thiamine diphosphokinase (No1), encoded by C5DW25_ZYGRC.
- ATP + TDP + 0.0040258 prot_C5DW25 => ADP + thiamine(1+) triphosphate(4-) in the cytoplasm. thiamine-diphosphate kinase (No1), encoded by C5DW25_ZYGRC.

Genes: C5DXX5_ZYGRC, C5E4M1_ZYGRC, C5DPQ6_ZYGRC, C5DYB2_ZYGRC, C5DW25_ZYGRC

Subsystem: Thiamine metabolism